Nutrient uptake > nitrogen assimilation > nitrate assimilation > nitrate reductase
Quercus lobata, MapMan bin assignment (PLAZA 5.0)

Identifier: 25.1.3.1
Parent bin: Nutrient uptake > nitrogen assimilation > nitrate assimilation

Genes assigned to this bin (1):
- LOC115959748 (nitrate reductase [NAD(P)H]-like)
